Ergosterol biosynthesis in Akanthomyces lecanii RCEF 1005

Class: Steroid metabolism. Proteins placed by automatic annotation (unreviewed entries).

Other members. Genes: LEL_07746 (A0A162KJB9)
